MapMan bin: Plant reproduction > gametogenesis > male gametophyt > exine formation > sporopollenin biosynthesis > tetraketide alpha-pyrone reductase activities
Species: Solanum tuberosum
Database: MapMan bin assignment (Mercator4 v7, UniTato)
Identifier: 28.1.1.10.8.4
Parent bin: Plant reproduction > gametogenesis > male gametophyt > exine formation > sporopollenin biosynthesis
Child terms with annotated genes: Plant reproduction > gametogenesis > male gametophyt > exine formation > sporopollenin biosynthesis > tetraketide alpha-pyrone reductase activities > tetraketide alpha-pyrone reductase *(TKPR1) (1); 28 > 1 > 1 > 10 > 8 > 4 > 2 (1)

Plant reproduction > gametogenesis > male gametophyt > exine formation > sporopollenin biosynthesis > tetraketide alpha-pyrone reductase activities > tetraketide alpha-pyrone reductase *(TKPR1) (1):
Soltu.DM.04G004690

28 > 1 > 1 > 10 > 8 > 4 > 2 (1):
- Soltu.DM.01G025430
